Glutathione biosynthesis in Rhipicephalus pulchellus

Class: Sulfur metabolism. Proteins placed by automatic annotation (unreviewed entries).

Sub-pathway: glutathione from L-cysteine and L-glutamate
Step 1 of 2: glutamate--cysteine ligase (EC 6.3.2.2). Genes: L7M9X0
  L-cysteine + L-glutamate + ATP = gamma-L-glutamyl-L-cysteine + ADP + phosphate + H(+) [RHEA:13285]
Step 2 of 2: glutathione synthase (EC 6.3.2.3). Genes: L7MM55
  gamma-L-glutamyl-L-cysteine + glycine + ATP = glutathione + ADP + phosphate + H(+) [RHEA:13557]

Not placed at a step:
Other members. Genes: L7M491
